Organism: Nitrosomonas aestuarii. Proteins placed by automatic annotation (unreviewed entries).

Sub-pathway: sulfite from sulfate
Step 1 of 3: sulfate adenylyltransferase (EC 2.7.7.4). Genes: cysN (SAMN05216302_100676, A0A1I3ZFY4)
  sulfate + ATP + H(+) = adenosine 5'-phosphosulfate + diphosphate [RHEA:18133]
Step 1 of 3: sulfate adenylyltransferase (EC 2.7.7.4); adenylyl-sulfate kinase (EC 2.7.1.25). Genes: cysC (SAMN05216302_102512, A0A1I4E118)
  sulfate + ATP + H(+) = adenosine 5'-phosphosulfate + diphosphate [RHEA:18133]
  adenosine 5'-phosphosulfate + ATP = 3'-phosphoadenylyl sulfate + ADP + H(+) [RHEA:24152]

Pathway: hydrogen sulfide biosynthesis (sulfur metabolism) in Nitrosomonas aestuarii.
